Pathway: Cysteine and methionine metabolism - Fervidibacillus halotolerans
KEGG pathway fhl00270
Organism: Fervidibacillus halotolerans (Prokaryotes > Bacteria > Bacilli > Fervidibacillus)
Projected from a reference pathway through KEGG orthologs, so not all of it need apply to this organism.
Only part of this genome's gene assignments is listed here.
Class: Metabolism > Amino acid metabolism

Cysteine and methionine are sulfur-containing amino acids. Cysteine is synthesized from serine through different pathways in different organism groups. In bacteria and plants, cysteine is converted from serine (via acetylserine) by transfer of hydrogen sulfide. In animals, methionine-derived homocysteine is used as sulfur source and its condensation product with serine (cystathionine) is converted to cysteine. Cysteine is metabolized to pyruvate in multiple routes. Methionine is an essential amino acid, which animals cannot synthesize. In bacteria and plants, methionine is synthesized from aspartate. S-Adenosylmethionine (SAM), synthesized from methionine and ATP, is a methyl group donor in many important transfer reactions including DNA methylation for regulation of gene expression. SAM may also be used to regenerate methionine in the methionine salvage pathway.

## Cysteine biosynthesis, serine => cysteine (module M00021, complete in this genome)
Step 1: L-Serine <=> O-Acetyl-L-serine. L-Serine + Acetyl-CoA <=> O-Acetyl-L-serine + CoA (R00586, EC 2.3.1.30). Catalysed by serine O-acetyltransferase: cysE (OE105_12640).
Step 2: O-Acetyl-L-serine + Hydrogen sulfide => L-Cysteine. O-Acetyl-L-serine + Hydrogen sulfide <=> L-Cysteine + Acetate (R00897, EC 2.5.1.47). Catalysed by cysteine synthase: cysK (OE105_12535).

## Further reactions
- L-Methionine => S-Adenosyl-L-methionine. Orthophosphate + Diphosphate + S-Adenosyl-L-methionine <=> ATP + L-Methionine + H2O (R00177, EC 2.5.1.6). Catalysed by S-adenosylmethionine synthetase: metK (OE105_09125).
- S-Adenosyl-L-methionine => S-Adenosylmethioninamine. S-Adenosyl-L-methionine + H+ <=> S-Adenosylmethioninamine + CO2 (R00178, EC 4.1.1.50). Catalysed by S-adenosylmethionine decarboxylase: speD (OE105_08450).
- S-Adenosylmethioninamine => 5'-Methylthioadenosine. S-Adenosylmethioninamine + Putrescine <=> 5'-Methylthioadenosine + Spermidine (R01920, EC 2.5.1.16). Catalysed by spermidine synthase: speE (OE105_11720).
- 5'-Methylthioadenosine => 5-Methylthio-D-ribose. 5'-Methylthioadenosine + H2O <=> Adenine + 5-Methylthio-D-ribose (R01401, EC 3.2.2.9). Catalysed by adenosylhomocysteine nucleosidase: mtnN (OE105_07805).
- 5'-Methylthioadenosine => S-Methyl-5-thio-D-ribose 1-phosphate. 5'-Methylthioadenosine + Orthophosphate <=> Adenine + S-Methyl-5-thio-D-ribose 1-phosphate (R01402, EC 2.4.2.28). Catalysed by purine-nucleoside/S-methyl-5'-thioadenosine phosphorylase / adenosine deaminase: pgeF (OE105_06110).
- 4-Phospho-L-aspartate => L-Aspartate 4-semialdehyde. L-Aspartate 4-semialdehyde + Orthophosphate + NADP+ <=> 4-Phospho-L-aspartate + NADPH + H+ (R02291, EC 1.2.1.11). Catalysed by aspartate-semialdehyde dehydrogenase: asd (OE105_05465).
- L-Homoserine => O-Phospho-L-homoserine. ATP + L-Homoserine <=> ADP + O-Phospho-L-homoserine (R01771, EC 2.7.1.39). Catalysed by homoserine kinase: thrB (OE105_10830).
- S-Adenosyl-L-homocysteine => S-Ribosyl-L-homocysteine. S-Adenosyl-L-homocysteine + H2O <=> S-Ribosyl-L-homocysteine + Adenine (R00194, EC 3.2.2.9). Catalysed by adenosylhomocysteine nucleosidase: mtnN.
- L-Methionine => Methanethiol. L-Methionine + H2O <=> Methanethiol + Ammonia + 2-Oxobutanoate (R00654, EC 4.4.1.11). Catalysed by methionine-gamma-lyase: megL (OE105_13340).
- Mercaptopyruvate => 3-Mercaptolactate. 3-Mercaptolactate + NAD+ <=> Mercaptopyruvate + NADH + H+ (R03104, EC 1.1.1.27). Catalysed by L-lactate dehydrogenase: OE105_09690.
- L-Cysteine <=> D-Cysteine (R00903, EC 5.1.1.10). Catalysed by amino-acid racemase: OE105_01525.
- L-Serine => Dehydroalanine. L-Serine <=> Dehydroalanine + H2O (R00590, EC 4.3.1.17). Catalysed by L-serine dehydratase: sdaAA (OE105_05960), sdaAB (OE105_05965).
- O-Phospho-L-serine => L-Cysteine. O-Phospho-L-serine + Hydrogen sulfide <=> L-Cysteine + Orthophosphate (R07274, EC 2.5.1.47). Catalysed by cysteine synthase: cysK.
- (2R)-3-Sulfolactate <=> 3-Sulfopyruvate. (2R)-3-Sulfolactate + NAD+ <=> 3-Sulfopyruvate + NADH + H+ (R07136, EC 1.1.1.37). Catalysed by malate dehydrogenase: mdh (OE105_08495).

## Modules complete in this genome
- Cysteine biosynthesis, serine => cysteine (M00021)
